Protein lipoylation via endogenous pathway in Oceanicola granulosus HTCC2516

Class: Protein modification. Proteins placed by automatic annotation (unreviewed entries).

Sub-pathway: protein N(6)-(lipoyl)lysine from octanoyl-[acyl-carrier-protein]
Step 1 of 2: lipoyl(octanoyl) transferase (EC 2.3.1.181). Genes: lipB (OG2516_07310, Q2CBH2)
  octanoyl-[ACP] + L-lysyl-[protein] = N(6)-octanoyl-L-lysyl-[protein] + holo-[ACP] + H(+) [RHEA:17665]
Step 2 of 2: lipoyl synthase (EC 2.8.1.8). Genes: lipA (OG2516_02529, Q2CHL8)
  [[Fe-S] cluster scaffold protein carrying a second [4Fe-4S](2+) cluster] + N(6)-octanoyl-L-lysyl-[protein] + 2 oxidized [2Fe-2S]-[ferredoxin] + 2 S-adenosyl-L-methionine + 4 H(+) = [[Fe-S] cluster scaffold protein] + N(6)-[(R)-dihydrolipoyl]-L-lysyl-[protein] + 4 Fe(3+) + 2 hydrogen sulfide + 2 5'-deoxyadenosine + 2 L-methionine + 2 reduced [2Fe-2S]-[ferredoxin] [RHEA:16585]
